Organism: Sequoiadendron giganteum
Source: MapMan bin assignment (PLAZA 5.0)

Genes assigned to this bin (4):
SEGI_03433, SEGI_16484, SEGI_26335, SEGI_34730

MapMan bin: Carbohydrate metabolism > nucleotide sugar biosynthesis > UDP-D-xylose biosynthesis > UDP-D-glucuronic acid decarboxylase
Identifier: 3.13.5.1
Parent bin: Carbohydrate metabolism > nucleotide sugar biosynthesis > UDP-D-xylose biosynthesis
